(R)-pantothenate biosynthesis in Thermomonas carbonis

Class: Cofactor biosynthesis. Proteins placed by automatic annotation (unreviewed entries).

Sub-pathway: (R)-pantoate from 3-methyl-2-oxobutanoate
Step 1 of 2: 3-methyl-2-oxobutanoate hydroxymethyltransferase (EC 2.1.2.11). Genes: panB (H9L16_15330, A0A7G9SQ58)
  (6R)-5,10-methylene-5,6,7,8-tetrahydrofolate + 3-methyl-2-oxobutanoate + H2O = 2-dehydropantoate + (6S)-5,6,7,8-tetrahydrofolate [RHEA:11824]

Sub-pathway: beta-alanine from L-aspartate
Step 1 of 1: aspartate 1-decarboxylase (EC 4.1.1.11). Genes: panD (H9L16_15320, A0A7G9SQ56)
  L-aspartate + H(+) = beta-alanine + CO2 [RHEA:19497]

Sub-pathway: (R)-pantothenate from (R)-pantoate and beta-alanine
Step 1 of 1: pantoate--beta-alanine ligase (AMP-forming) (EC 6.3.2.1). Genes: panC (H9L16_15325, A0A7G9SQ57)
  (R)-pantoate + beta-alanine + ATP = (R)-pantothenate + AMP + diphosphate + H(+) [RHEA:10912]
